Organism: Oryza brachyantha
Source: MapMan bin assignment (PLAZA 5.0)

Biosynthesis (1):
OB02G31170

MapMan bin: Cell wall organisation > pectin > xylogalacturonan
Identifier: 21.3.4
Parent bin: Cell wall organisation > pectin
Child terms with annotated genes: Cell wall organisation > pectin > xylogalacturonan > biosynthesis (1)
